Heme biosynthesis in Saccharophagus degradans 2-40

Genome GCF_000013665.1 (Gammaproteobacteria); 13 of 14 orthologous groups present.

- GlnS, Glutamyl-tRNA synthetase (COG0008; EC 6.1.1.17): SDE_RS07830 (WP_011467978.1, 503 aa), SDE_RS09990 (WP_049762618.1, 564 aa), SDE_RS17640 (WP_011469844.1, 298 aa)
  tRNA(Glu) + L-glutamate + ATP = L-glutamyl-tRNA(Glu) + AMP + diphosphate
- HemA, Glutamyl-tRNA reductase (COG0373; EC 1.2.1.70): SDE_RS17015 (WP_011469723.1, 425 aa)
  (S)-4-amino-5-oxopentanoate + tRNA(Glu) + NADP(+) = L-glutamyl-tRNA(Glu) + NADPH + H(+)
- HemL, Glutamate-1-semialdehyde aminotransferase (COG0001; EC 5.4.3.8): SDE_RS04370 (WP_011467310.1, 423 aa)
  (S)-4-amino-5-oxopentanoate = 5-aminolevulinate
- HemB, Delta-aminolevulinic acid dehydratase (porphobilinogen synthase) (COG0113; EC 4.2.1.24): SDE_RS03495 (WP_011467137.1, 333 aa)
  2 5-aminolevulinate = porphobilinogen + 2 H2O + H(+)
- HemC, Porphobilinogen deaminase (COG0181; EC 2.5.1.61): SDE_RS19160 (WP_011470137.1, 308 aa)
  4 porphobilinogen + H2O = hydroxymethylbilane + 4 NH4(+)
- HemD, Uroporphyrinogen-III synthase (COG1587; EC 4.2.1.75): SDE_RS19155 (WP_011470136.1, 290 aa)
  hydroxymethylbilane = uroporphyrinogen III + H2O
- HemE, Uroporphyrinogen-III decarboxylase (COG0407; EC 4.1.1.37): SDE_RS14030 (WP_011469158.1, 354 aa)
  uroporphyrinogen III + 4 H(+) = coproporphyrinogen III + 4 CO2
- HemF, Coproporphyrinogen III oxidase, oxygen-dependent (COG0408; EC 1.3.3.3): SDE_RS00135 (WP_011466513.1, 303 aa)
  coproporphyrinogen III + O2 + 2 H(+) = protoporphyrinogen IX + 2 CO2 + 2 H2O
- HemN, Coproporphyrinogen III oxidase, SAM-dependent (COG0635; EC 1.3.98.3): SDE_RS12985 (WP_011468960.1, 484 aa), SDE_RS19070 (WP_193339777.1, 390 aa)
  coproporphyrinogen III + 2 S-adenosyl-L-methionine = protoporphyrinogen IX + 2 5'-deoxyadenosine + 2 L-methionine + 2 CO2
- FldA, Protoporphyrinogen IX dehydrogenase (menaquionone) (COG0716; EC 1.3.5.3): SDE_RS07710 (WP_011467954.1, 176 aa), SDE_RS09020 (WP_011468204.1, 194 aa)
  protoporphyrinogen IX + 3 a quinone = protoporphyrin IX + 3 a quinol
- HemJ, Protoporphyrinogen oxidase HemJ (COG1981; EC 1.3.99.-): SDE_RS04390 (WP_011467314.1, 141 aa)
- HemH, Protoheme ferro-lyase (ferrochelatase) (COG0276; EC 4.99.1.1): SDE_RS00670 (WP_011466617.1, 371 aa)
- CysG2, Siroheme synthase (precorrin-2 oxidase/ferrochelatase domain) (COG1648; EC 1.3.1.76): SDE_RS08880 (WP_011468178.1, 458 aa)
  precorrin-2 + NAD(+) = sirohydrochlorin + NADH + 2 H(+)
Not found in this genome: HemY (COG1232)
